Organism: Zea mays
Source: CornCyc table of 20230103 (computationally predicted pathway/genome database)

Steps:
1. a phosphate monoester + H2O => an alcohol + phosphate (EC 3.1.3.2)
   enzyme: acid phosphatase / phosphotransferase, encoded by Zm00001eb010130, Zm00001eb010140, Zm00001eb015870, Zm00001eb039610, Zm00001eb048820, Zm00001eb053560, Zm00001eb085600, Zm00001eb151650, Zm00001eb154650, Zm00001eb201680, Zm00001eb202100, Zm00001eb244670, Zm00001eb270230, Zm00001eb277460, Zm00001eb283450, Zm00001eb283460, Zm00001eb294060, Zm00001eb294070, Zm00001eb297600, Zm00001eb330770, Zm00001eb339600, Zm00001eb346800, Zm00001eb350080, Zm00001eb357720, Zm00001eb361620, Zm00001eb377540, Zm00001eb382760, Zm00001eb387030, Zm00001eb406620, Zm00001eb406650, Zm00001eb410860, Zm00001eb421880

Genes (32): Zm00001eb010130, Zm00001eb010140, Zm00001eb015870, Zm00001eb039610, Zm00001eb048820, Zm00001eb053560, Zm00001eb085600, Zm00001eb151650, Zm00001eb154650, Zm00001eb201680, Zm00001eb202100, Zm00001eb244670, Zm00001eb270230, Zm00001eb277460, Zm00001eb283450, Zm00001eb283460, Zm00001eb294060, Zm00001eb294070, Zm00001eb297600, Zm00001eb330770, Zm00001eb339600, Zm00001eb346800, Zm00001eb350080, Zm00001eb357720, Zm00001eb361620, Zm00001eb377540, Zm00001eb382760, Zm00001eb387030, Zm00001eb406620, Zm00001eb406650, Zm00001eb410860, Zm00001eb421880

Pathway name: phosphate acquisition

Identifier: PWY-6348
Pathway class: Phosphorus Compound Metabolism
Evidence in the reference record: computational

Summary (from the reference record of this pathway):
General Background Plant growth and development requires macro and micronutrients, some of which are available only from external sources like the soil in which they grow. Phosphorous is one such essential macronutrient, it is usually absorbed and utilized by the plants in the form of phosphate (also known as inorganic phosphate, or Pi) [PMID 18713395]. Many soils are deficient in phosphate, leading to phosphate starvation for plants growing in them. Plants develop several strategies to overcome phosphate limitation, including morphological, biochemical and physiological responses to enhance the acquisition of this vital macronutrient. These combined responses enhance the chances of plants to survive the prospects of phosphate starvation. Due to continous leaching, ancient soils are known to become limited in the availability of phosphate. Once absorbed, the phosphate is utilized inside the cells at optimum cellular concentration for the various developmental and biochemical processes. Phosphate acquisition is a complicated process and has various modified routes. The phosphate homeostasis is maintained by acquisition, limited consumption and effective recycling, when the supply and demand is not equitable. The molecular basis for these strategies is being studied in a number of species [PMID 19168668]. The Gulf Ryegrass is an ideal model plant as it hyperaccumulates phosphate utilizing multiple acquisition and mobilization systems under varying phosphate regimes [PMID 1882180]. In some plants the chief enzymes that partcipate in the transport and recycling of phosphate are developmentally regulated [PMID 12021284]. About This Pathway The Purple Acid Phosphatases (PAP's) are said to play a role in phosphate salvaging when cells are depleted or starved of phosphate and under oxidative stress. Thus PAP's are crucial for the cellular metabolism and energy transduction processes. PAP's have also been isolated from mammalian and fungal sources, although the physiological function of these enzymes has yet to be established [PMID 10510276]. Genes encoding such enzymes are also present in some bacteria, including cyanobacteria, but their role is not clear. It has been suggested that they prevent damage caused by generated by invaded host cells (mycobacteria) or by the light-harvesting complex (cyanobacteria) [PMID 11024303]. However, the enzyme of Burkholderia cenocepacia J2315 is induced by lack of phosphate and excreted from the cell, suggesting it may be involved in phosphate acquisition [PMID 19376213]. The PAP enzymes may exist in two forms: the inactive purple form, where the redox-active iron is in the ferric state, and the active pink form, where the iron is reduced to the ferrous state.The PAP's are expressed in a tissue specific manner and often exist as isozymes [PMID 16244908, 15375722]. The isozymes exhibit variation in molecular structure, substrate specficity and localization. Some PAP's, such as alkaline peroxidase / purple acid phosphatase from Solanum lycopersicum, are multifunctional enzymes that have both a purple acid phosphatase and an alkaline peroxidase function. These enzymes are hypothesized to function in the production of reactive oxygen species (ROS) [PMID 12473124]. The phosphatase and oxygen radical-generating activities of PAP's are functionally independent, similar to those of mammalian PAP [PMID 11890682].
